Acetyl-CoA biosynthesis in Aspergillus tubingensis CBS 134.48

Class: Metabolic intermediate biosynthesis. Proteins placed by automatic annotation (unreviewed entries).

Sub-pathway: acetyl-CoA from acetate
Step 1 of 2: acetate kinase (EC 2.7.2.1). Genes: ASPTUDRAFT_474326 (A0A1L9NB45)
  acetate + ATP = acetyl phosphate + ADP [RHEA:11352]
